Pathway: Pyrimidine metabolism - Conchiformibius steedae
KEGG pathway cste00240
Organism: Conchiformibius steedae (Prokaryotes > Bacteria > Betaproteobacteria > Conchiformibius)
The steps and any description are KEGG's general ones. This genome's genes are matched to them by orthology.
Only part of this genome's gene assignments is listed here.
Class: Metabolism > Nucleotide metabolism

## Pyrimidine deoxyribonucleotide biosynthesis, UDP => dTTP (module M00938, complete in this genome)
1) UDP => dUDP. dUDP + Thioredoxin disulfide + H2O <=> Thioredoxin + UDP (R02018, EC 1.17.4.1). Catalysed by ribonucleoside-diphosphate reductase alpha chain: nrdA (H3L98_05605); ribonucleoside-diphosphate reductase beta chain: nrdB (H3L98_07825).
2) dUDP <=> dUTP. ATP + dUDP <=> ADP + dUTP (R02331, EC 2.7.4.6). Catalysed by nucleoside-diphosphate kinase: ndk (H3L98_08130).
3) dUTP => dUMP. dUTP + H2O <=> dUMP + Diphosphate (R02100, EC 3.6.1.23). Catalysed by dUTP diphosphatase: dut (H3L98_06370).
4) dUMP => dTMP. dUMP + 5,10-Methylenetetrahydrofolate <=> Dihydrofolate + dTMP (R02101, EC 2.1.1.45). Catalysed by thymidylate synthase: H3L98_09825.
5) dTMP => dTDP. ATP + dTMP <=> ADP + dTDP (R02094, EC 2.7.4.9). Catalysed by dTMP kinase: H3L98_03930.
6) dTDP <=> dTTP. ATP + dTDP <=> ADP + dTTP (R02093, EC 2.7.4.6). Catalysed by nucleoside-diphosphate kinase: ndk.

## Pyrimidine ribonucleotide biosynthesis, UMP => UDP/UTP,CDP/CTP (module M00052, complete in this genome)
1) UMP <=> UDP. ATP + UMP <=> ADP + UDP (R00158, EC 2.7.4.22). Catalysed by uridylate kinase: H3L98_02615.
2) UDP <=> UTP. ATP + UDP <=> ADP + UTP (R00156, EC 2.7.4.6). Catalysed by nucleoside-diphosphate kinase: ndk.
3) UTP => CTP. ATP + UTP + Ammonia <=> ADP + Orthophosphate + CTP (R00571, EC 6.3.4.2). Catalysed by CTP synthase: H3L98_09495. Alternatively: ATP + UTP + L-Glutamine + H2O <=> ADP + Orthophosphate + CTP + L-Glutamate (R00573, EC 6.3.4.2). Catalysed by CTP synthase: H3L98_09495.
4) CTP <=> CDP. ATP + CDP <=> ADP + CTP (R00570, EC 2.7.4.6). Catalysed by nucleoside-diphosphate kinase: ndk.

## Deoxyribonucleotide biosynthesis, ADP/GDP/CDP/UDP => dATP/dGTP/dCTP/dUTP (module M00053, complete in this genome)
1) ADP => dADP. dADP + Thioredoxin disulfide + H2O <=> Thioredoxin + ADP (R02017, EC 1.17.4.1). Catalysed by ribonucleoside-diphosphate reductase alpha chain: nrdA; ribonucleoside-diphosphate reductase beta chain: nrdB.
2) dADP => dATP. ATP + dADP <=> ADP + dATP (R01137, EC 2.7.4.6). Catalysed by nucleoside-diphosphate kinase: ndk.
3) New starting compound: GDP => dGDP. dGDP + Thioredoxin disulfide + H2O <=> GDP + Thioredoxin (R02019, EC 1.17.4.1). Catalysed by ribonucleoside-diphosphate reductase alpha chain: nrdA; ribonucleoside-diphosphate reductase beta chain: nrdB.
4) dGDP => dGTP. ATP + dGDP <=> ADP + dGTP (R01857, EC 2.7.4.6). Catalysed by nucleoside-diphosphate kinase: ndk.
5) New starting compound: CDP => dCDP. dCDP + Thioredoxin disulfide + H2O <=> Thioredoxin + CDP (R02024, EC 1.17.4.1). Catalysed by ribonucleoside-diphosphate reductase alpha chain: nrdA; ribonucleoside-diphosphate reductase beta chain: nrdB.
6) dCDP <=> dCTP. ATP + dCDP <=> ADP + dCTP (R02326, EC 2.7.4.6). Catalysed by nucleoside-diphosphate kinase: ndk.
7) New starting compound: UDP => dUDP. Reaction R02018 (nrdA, nrdB), as in step 1 of module M00938.
8) dUDP <=> dUTP. Reaction R02331 (ndk), as in step 2 of module M00938.

## De novo pyrimidine biosynthesis, glutamine (+ PRPP) => UMP (module M00051, partly present)
1) L-Glutamine => Carbamoyl phosphate. 2 ATP + L-Glutamine + HCO3- + H2O <=> 2 ADP + Orthophosphate + L-Glutamate + Carbamoyl phosphate (R00575, EC 6.3.5.5). Catalysed by carbamoyl-phosphate synthase large subunit: carB (H3L98_08370); carbamoyl-phosphate synthase small subunit: carA (H3L98_08395).
2) Carbamoyl phosphate => N-Carbamoyl-L-aspartate. Carbamoyl phosphate + L-Aspartate <=> Orthophosphate + N-Carbamoyl-L-aspartate (R01397, EC 2.1.3.2). Catalysed by aspartate carbamoyltransferase catalytic subunit: pyrB (H3L98_09260).
3) N-Carbamoyl-L-aspartate <=> (S)-Dihydroorotate. (S)-Dihydroorotate + H2O <=> N-Carbamoyl-L-aspartate (R01993, EC 3.5.2.3). Catalysed by dihydroorotase: pyrC (H3L98_05955).
4) (S)-Dihydroorotate <=> Orotate. (S)-Dihydroorotate + Quinone <=> Orotate + Hydroquinone (R01868, EC 1.3.5.2). Catalysed by dihydroorotate dehydrogenase: H3L98_00650.
5) Orotate + 5-Phospho-alpha-D-ribose 1-diphosphate <=> Orotidine 5'-phosphate. Orotidine 5'-phosphate + Diphosphate <=> Orotate + 5-Phospho-alpha-D-ribose 1-diphosphate (R01870, EC 2.4.2.10). Catalysed by orotate phosphoribosyltransferase: pyrE (H3L98_06485).
6) Orotidine 5'-phosphate => UMP. Orotidine 5'-phosphate <=> UMP + CO2 (R00965, EC 4.1.1.23). Catalysed by orotidine-5'-phosphate decarboxylase: pyrF (H3L98_05815).

## Further reactions
  3-Oxopropanoate => 3-Hydroxypropanoate. 3-Hydroxypropanoate + NADP+ <=> 3-Oxopropanoate + NADPH + H+ (R09289, EC 1.1.1.-). Catalysed by 3-hydroxy acid dehydrogenase / malonic semialdehyde reductase: H3L98_03360.
  Uracil => UMP. UMP + Diphosphate <=> Uracil + 5-Phospho-alpha-D-ribose 1-diphosphate (R00966, EC 2.4.2.9). Catalysed by uracil phosphoribosyltransferase: upp (H3L98_09810).
  UMP => Uridine. UMP + H2O <=> Uridine + Orthophosphate (R00963, EC 3.1.3.5). Catalysed by 5'/3'-nucleotidase: surE (H3L98_09310); 5'-nucleotidase / UDP-sugar diphosphatase: H3L98_06415.
  dUMP => dUDP. ATP + dUMP <=> ADP + dUDP (R02098, EC 2.7.4.9). Catalysed by dTMP kinase: H3L98_03930.
  dUMP => Deoxyuridine. dUMP + H2O <=> Deoxyuridine + Orthophosphate (R02102, EC 3.1.3.5). Catalysed by 5'/3'-nucleotidase: surE; 5'-nucleotidase / UDP-sugar diphosphatase: H3L98_06415.
  Deoxyuridine <=> Uracil. Deoxyuridine + Orthophosphate <=> Uracil + 2-Deoxy-D-ribose 1-phosphate (R02484, EC 2.4.2.4). Catalysed by thymidine phosphorylase: deoA (H3L98_06840).
  dTMP => Thymidine. dTMP + H2O <=> Thymidine + Orthophosphate (R01569, EC 3.1.3.5). Catalysed by 5'/3'-nucleotidase: surE; 5'-nucleotidase / UDP-sugar diphosphatase: H3L98_06415.
  Thymidine <=> Thymine + 2-Deoxy-D-ribose 1-phosphate. Thymidine + Orthophosphate <=> Thymine + 2-Deoxy-D-ribose 1-phosphate (R01570, EC 2.4.2.4). Catalysed by thymidine phosphorylase: deoA.
  dTTP => dTMP. dTTP + H2O <=> dTMP + Diphosphate (R11323, EC 3.6.1.-). Catalysed by nucleoside triphosphate pyrophosphatase: maf (H3L98_03455).
  UTP => UMP. UTP + H2O <=> UMP + Diphosphate (R00662, EC 3.6.1.-). Catalysed by nucleoside triphosphate pyrophosphatase: maf.
  CTP => CMP. CTP + H2O <=> CMP + Diphosphate (R00515, EC 3.6.1.-). Catalysed by nucleoside triphosphate pyrophosphatase: maf.
  CMP => Cytidine. CMP + H2O <=> Cytidine + Orthophosphate (R00511, EC 3.1.3.5). Catalysed by 5'/3'-nucleotidase: surE; 5'-nucleotidase / UDP-sugar diphosphatase: H3L98_06415.
  CMP <=> CDP. ATP + CMP <=> ADP + CDP (R00512, EC 2.7.4.25). Catalysed by CMP/dCMP kinase: H3L98_09455.
  dCMP => Deoxycytidine. dCMP + H2O <=> Deoxycytidine + Orthophosphate (R01664, EC 3.1.3.5). Catalysed by 5'/3'-nucleotidase: surE; 5'-nucleotidase / UDP-sugar diphosphatase: H3L98_06415.
  dCMP <=> dCDP. ATP + dCMP <=> ADP + dCDP (R01665, EC 2.7.4.25). Catalysed by CMP/dCMP kinase: H3L98_09455.
  2'-Deoxy-5-hydroxymethylcytidine-5'-diphosphate => 2'-Deoxy-5-hydroxymethylcytidine-5'-triphosphate. 2'-Deoxy-5-hydroxymethylcytidine-5'-diphosphate + ATP <=> 2'-Deoxy-5-hydroxymethylcytidine-5'-triphosphate + ADP (R00139, EC 2.7.4.6). Catalysed by nucleoside-diphosphate kinase: ndk.
  dCTP => dUTP. dCTP + H2O <=> dUTP + Ammonia (R02325, EC 3.5.4.13). Catalysed by dCTP deaminase: H3L98_09155.
  3'-UMP => Uridine. 3'-UMP + H2O <=> Uridine + Orthophosphate (R01877, EC 3.1.3.6). Catalysed by 5'/3'-nucleotidase: surE.
  3'-CMP => Cytidine. 3'-CMP + H2O <=> Cytidine + Orthophosphate (R02370, EC 3.1.3.6). Catalysed by 5'/3'-nucleotidase: surE.

## Modules complete in this genome
  Pyrimidine ribonucleotide biosynthesis, UMP => UDP/UTP,CDP/CTP (M00052)
  Deoxyribonucleotide biosynthesis, ADP/GDP/CDP/UDP => dATP/dGTP/dCTP/dUTP (M00053)
  Pyrimidine deoxyribonucleotide biosynthesis, UDP => dTTP (M00938)
